A KEGG organism pathway
Organism: Streptomyces aureoverticillatus (Prokaryotes > Bacteria > Actinomycetota > Streptomyces)
Derived from the reference map by orthology, which does not show that the pathway is active here.

Reaction sequence 1:
(1) D-Fructose 6-phosphate => D-Glucosamine 6-phosphate. L-Glutamine + D-Fructose 6-phosphate <=> L-Glutamate + D-Glucosamine 6-phosphate (R00768, EC 2.6.1.16). Catalysed by glutamine---fructose-6-phosphate transaminase (isomerizing): glmS (G3H79_24090), G3H79_11655, glmS (G3H79_14370).
(2) D-Glucosamine 6-phosphate <=> alpha-D-Glucosamine 1-phosphate. alpha-D-Glucosamine 1-phosphate <=> D-Glucosamine 6-phosphate (R02060, EC 5.4.2.10). Catalysed by phosphoglucosamine mutase: G3H79_14385.
(3) alpha-D-Glucosamine 1-phosphate => N-Acetyl-alpha-D-glucosamine 1-phosphate. Acetyl-CoA + alpha-D-Glucosamine 1-phosphate <=> CoA + N-Acetyl-alpha-D-glucosamine 1-phosphate (R05332, EC 2.3.1.157). Catalysed by bifunctional UDP-N-acetylglucosamine pyrophosphorylase / glucosamine-1-phosphate N-acetyltransferase: glmU (G3H79_21855).
(4) N-Acetyl-alpha-D-glucosamine 1-phosphate => UDP-N-acetyl-alpha-D-glucosamine. UTP + N-Acetyl-alpha-D-glucosamine 1-phosphate <=> Diphosphate + UDP-N-acetyl-alpha-D-glucosamine (R00416, EC 2.7.7.23). Catalysed by bifunctional UDP-N-acetylglucosamine pyrophosphorylase / glucosamine-1-phosphate N-acetyltransferase: glmU.
(5) UDP-N-acetyl-alpha-D-glucosamine => UDP-N-acetyl-3-(1-carboxyvinyl)-D-glucosamine. Phosphoenolpyruvate + UDP-N-acetyl-alpha-D-glucosamine <=> UDP-N-acetyl-3-(1-carboxyvinyl)-D-glucosamine + Orthophosphate (R00660, EC 2.5.1.7). Catalysed by UDP-N-acetylglucosamine 1-carboxyvinyltransferase: G3H79_07965, murA (G3H79_23000).
(6) UDP-N-acetyl-3-(1-carboxyvinyl)-D-glucosamine => UDP-N-acetylmuramate. UDP-N-acetylmuramate + NAD+ <=> UDP-N-acetyl-3-(1-carboxyvinyl)-D-glucosamine + NADH + H+ (R03191, EC 1.3.1.98). Catalysed by UDP-N-acetylmuramate dehydrogenase: G3H79_14665. Alternatively: UDP-N-acetylmuramate + NADP+ <=> UDP-N-acetyl-3-(1-carboxyvinyl)-D-glucosamine + NADPH + H+ (R03192, EC 1.3.1.98). Catalysed by UDP-N-acetylmuramate dehydrogenase: G3H79_14665.

Reaction sequence 2:
(1) D-Fructose 6-phosphate <=> D-Mannose 6-phosphate. D-Mannose 6-phosphate <=> D-Fructose 6-phosphate (R00772, EC 5.3.1.8). Catalysed by mannose-6-phosphate isomerase: manA (G3H79_22545).
(2) D-Mannose 6-phosphate <=> D-Mannose 1-phosphate (R01818, EC 5.4.2.8). Catalysed by phosphomannomutase: G3H79_13210, G3H79_22530; mannose-1-phosphate guanylyltransferase / phosphomannomutase: G3H79_31920.
(3) D-Mannose 1-phosphate <=> GDP-mannose. GTP + D-Mannose 1-phosphate <=> Diphosphate + GDP-mannose (R00885, EC 2.7.7.13). Catalysed by mannose-1-phosphate guanylyltransferase: G3H79_22355; mannose-1-phosphate guanylyltransferase / phosphomannomutase: G3H79_31920.

Reaction sequence 3:
(1) alpha-D-Galactose => alpha-D-Galactose 1-phosphate. ATP + alpha-D-Galactose <=> ADP + alpha-D-Galactose 1-phosphate (R01092, EC 2.7.1.6). Catalysed by galactokinase: galK (G3H79_21790).
(2) alpha-D-Galactose 1-phosphate <=> UDP-alpha-D-galactose. UDP-glucose + alpha-D-Galactose 1-phosphate <=> D-Glucose 1-phosphate + UDP-alpha-D-galactose (R00955, EC 2.7.7.12). Catalysed by UDPglucose--hexose-1-phosphate uridylyltransferase: galT (G3H79_21780).

Reaction sequence 4 (genes listed for only part of it):
(1) alpha-D-Glucose => alpha-D-Glucose 6-phosphate. ATP + alpha-D-Glucose <=> ADP + alpha-D-Glucose 6-phosphate (R01786, EC 2.7.1.2). Catalysed by glucokinase: G3H79_27430, G3H79_33950, G3H79_06325. Alternatively: Polyphosphate + alpha-D-Glucose <=> Polyphosphate + alpha-D-Glucose 6-phosphate (R02189, EC 2.7.1.63). Catalysed by polyphosphate glucokinase: G3H79_12500.
(2) alpha-D-Glucose 6-phosphate <=> D-Glucose 1-phosphate. Reaction R00959. No gene is listed for this step.
(3) D-Glucose 1-phosphate <=> UDP-glucose. UTP + D-Glucose 1-phosphate <=> Diphosphate + UDP-glucose (R00289, EC 2.7.7.9). Catalysed by UTP--glucose-1-phosphate uridylyltransferase: galU (G3H79_21555).

Further reactions:
  1,6-Anhydro-N-acetyl-beta-muramate => N-Acetylmuramic acid 6-phosphate. ATP + 1,6-Anhydro-N-acetyl-beta-muramate + H2O <=> ADP + N-Acetylmuramic acid 6-phosphate (R12755, EC 2.7.1.170). Catalysed by anhydro-N-acetylmuramic acid kinase: G3H79_05035.
  UDP-glucose => UDP-glucuronate. UDP-glucose + H2O + 2 NAD+ <=> UDP-glucuronate + 2 NADH + 2 H+ (R00286, EC 1.1.1.22). Catalysed by UDPglucose 6-dehydrogenase: G3H79_22290.
  UDP-glucose <=> UDP-alpha-D-galactose (R00291, EC 5.1.3.2). Catalysed by UDP-glucose 4-epimerase: galE (G3H79_04655), G3H79_15730, galE (G3H79_21785), galE (G3H79_22775).
  D-Glucosamine 6-phosphate => D-Fructose 6-phosphate. D-Glucosamine 6-phosphate + H2O <=> D-Fructose 6-phosphate + Ammonia (R00765, EC 3.5.99.6). Catalysed by glucosamine-6-phosphate deaminase: nagB (G3H79_11660).
  UDP-N-acetyl-alpha-D-glucosamine <=> UDP-N-acetyl-D-mannosamine (R00420, EC 5.1.3.14). Catalysed by UDP-N-acetylglucosamine 2-epimerase (non-hydrolysing): wecB (G3H79_24910).
  Chitin => N-Acetyl-D-glucosamine. Chitin + H2O <=> N-Acetyl-D-glucosamine + Chitin (R01206, EC 3.2.1.14). Catalysed by chitinase: G3H79_31505, G3H79_31625, G3H79_11115, G3H79_13275.
  N-Acetyl-D-glucosamine 6-phosphate => D-Glucosamine 6-phosphate. N-Acetyl-D-glucosamine 6-phosphate + H2O <=> D-Glucosamine 6-phosphate + Acetate (R02059, EC 3.5.1.25). Catalysed by N-acetylglucosamine-6-phosphate deacetylase: nagA (G3H79_20245).
  N-Acetyl-D-glucosamine => N-Acetyl-D-glucosamine 6-phosphate. Protein N(pi)-phospho-L-histidine + N-Acetyl-D-glucosamine <=> Protein histidine + N-Acetyl-D-glucosamine 6-phosphate (R05199, EC 2.7.1.193). Catalysed by sugar PTS system EIIA component: G3H79_31895; N-acetylglucosamine PTS system EIICBA or EIICB component: G3H79_23280, G3H79_23285.
  Chitosan => D-Glucosaminide. Chitosan + H2O <=> D-Glucosaminide + Chitosan (R02833, EC 3.2.1.132). Catalysed by chitosanase: G3H79_06570.
  Chitin => Chitobiose. Chitin + H2O <=> Chitobiose + Chitin (R02334, EC 3.2.1.14). Catalysed by chitinase: G3H79_31505, G3H79_31625, G3H79_11115, G3H79_13275.
  Chitobiose => N-Acetyl-D-glucosamine. Chitobiose + H2O <=> 2 N-Acetyl-D-glucosamine (R00022, EC 3.2.1.52). Catalysed by beta-N-acetylhexosaminidase: G3H79_24225, G3H79_00895, G3H79_05225, G3H79_11665; hexosaminidase: G3H79_24105, G3H79_13575, G3H79_23025, G3H79_27090.
  N-Acetylmuramic acid 6-phosphate <=> N-Acetyl-D-glucosamine 6-phosphate. (R)-Lactate + N-Acetyl-D-glucosamine 6-phosphate <=> N-Acetylmuramic acid 6-phosphate + H2O (R08555, EC 4.2.1.126). Catalysed by N-acetylmuramic acid 6-phosphate etherase: murQ (G3H79_20345).
  N-Acetylmuramate => N-Acetylmuramic acid 6-phosphate. N-Acetylmuramate + Protein N(pi)-phospho-L-histidine <=> N-Acetylmuramic acid 6-phosphate + Protein histidine (R08559, EC 2.7.1.192). Catalysed by sugar PTS system EIIA component: G3H79_31895.
  alpha-D-Glucose 6-phosphate <=> beta-D-Fructose 6-phosphate (R02740, EC 5.3.1.9). Catalysed by glucose-6-phosphate isomerase: pgi (G3H79_28635).
  alpha-D-Glucose 6-phosphate <=> D-Fructose 6-phosphate (R13199, EC 5.3.1.9). Catalysed by glucose-6-phosphate isomerase: pgi.
  D-Glucose 1-phosphate <=> ADP-glucose. ATP + D-Glucose 1-phosphate <=> Diphosphate + ADP-glucose (R00948, EC 2.7.7.27). Catalysed by glucose-1-phosphate adenylyltransferase: glgC (G3H79_03610).
  D-Glucose 1-phosphate <=> CDP-glucose. CTP + D-Glucose 1-phosphate <=> Diphosphate + CDP-glucose (R00956, EC 2.7.7.33). Catalysed by glucose-1-phosphate cytidylyltransferase: G3H79_06880.
  GDP-mannose => GDP-D-mannuronate. GDP-mannose + H2O + 2 NAD+ <=> GDP-D-mannuronate + 2 NADH + 2 H+ (R00880, EC 1.1.1.132). Catalysed by GDP-mannose 6-dehydrogenase: G3H79_06935.
  D-Fructose => D-Fructose 6-phosphate. ATP + D-Fructose <=> ADP + D-Fructose 6-phosphate (R00760, EC 2.7.1.4). Catalysed by fructokinase: G3H79_28555.
  D-Glucose => alpha-D-Glucose 6-phosphate. Protein N(pi)-phospho-L-histidine + D-Glucose <=> Protein histidine + alpha-D-Glucose 6-phosphate (R02738, EC 2.7.1.199). Catalysed by sugar PTS system EIIA component: G3H79_31895.

Other genes on the map:
  G3H79_13490: N-acetylneuraminate synthase [K01654; EC 2.5.1.56]
  G3H79_14215: nucleotide sugar dehydrogenase [K13015; EC 1.1.1.136]

Compounds on the reference map, across all species:
UDP-glucose; D-Glucose; UDP-N-acetyl-alpha-D-glucosamine; UDP-alpha-D-galactose; D-Fructose 6-phosphate; D-Fructose; GDP-mannose; D-Glucose 1-phosphate; CMP-N-acetylneuraminate; N-Acetyl-D-glucosamine; D-Mannose; UDP-glucuronate; D-Xylose; UDP-D-xylose; D-Glucuronate; UDP-N-acetyl-D-galactosamine; D-Arabinose; L-Arabinose; alpha-D-Glucose; N-Acetylneuraminate; D-Mannose 6-phosphate; GDP-L-fucose; D-Glucosamine; D-Galacturonate; D-Glucosamine 6-phosphate; N-Acetyl-D-glucosamine 6-phosphate; GDP-glucose; alpha-D-Galactose 1-phosphate; Chitin; ADP-glucose; CDP-glucose; UDP-D-galacturonate; D-Mannose 1-phosphate; N-Acetyl-D-mannosamine; alpha-D-Glucose 6-phosphate; Pectin; Chitosan; UDP-L-arabinose; GDP-D-mannuronate; alpha-D-Galactose; Ferricytochrome b5; Ferrocytochrome b5; L-Fucose; UDP-N-acetylmuramate; N-Acetyl-D-galactosamine; UDP-N-acetyl-D-mannosamine; CDP-4-dehydro-6-deoxy-D-glucose; GDP-4-dehydro-6-deoxy-D-mannose; UDP-apiose; Chitobiose; CDP-abequose; UDP-L-rhamnose; GDP-L-galactose; 1,4-beta-D-Xylan; Arabinan; N-Acetylmuramate; GDP-6-deoxy-D-talose; L-Fucose 1-phosphate; GDP-6-deoxy-D-mannose; N-Glycoloyl-neuraminate; CDP-3,6-dideoxy-D-glucose; CDP-3,6-dideoxy-D-mannose; CMP-N-glycoloylneuraminate; UDP-alpha-D-galactofuranose; beta-L-Arabinose 1-phosphate; 1-Phospho-alpha-D-galacturonate; UDP-4-dehydro-6-deoxy-D-glucose; N-Acetyl-D-mannosamine 6-phosphate; CDP-4-dehydro-3,6-dideoxy-D-glucose; N-Acetyl-alpha-D-glucosamine 1-phosphate; UDP-N-acetyl-2-amino-2-deoxy-D-glucuronate; UDP-2-acetamido-4-dehydro-2,6-dideoxyglucose; UDP-2-acetamido-4-amino-2,4,6-trideoxy-alpha-D-glucose; UDP-N-acetyl-3-(1-carboxyvinyl)-D-glucosamine; D-Glucuronate 1-phosphate; D-Glucosaminide; alpha-D-Glucosamine 1-phosphate; UDP-N-acetyl-D-mannosaminouronate; N-Acetylneuraminate 9-phosphate; D-Galactosamine 6-phosphate; UDP-6-sulfoquinovose; UDP-N-acetyl-D-galactosaminuronic acid; GDP-L-gulose; UDP-L-Ara4N; UDP-L-Ara4FN; UDP-L-Ara4O; Undecaprenyl phosphate alpha-L-Ara4FN; Undecaprenyl phosphate alpha-L-Ara4N; alpha-D-Arabinopyranose 1-phosphate; N-Acetylmuramic acid 6-phosphate; GDP-D-arabinopyranose; CDP-4-dehydro-3,6-dideoxy-D-glucose epimer; CDP-ascarylose; UDP-4-keto-rhamnose; N-Acetyl-alpha-D-galactosamine 1-phosphate; UDP-L-arabinofuranose; UDP-2,3-diacetamido-2,3-dideoxy-alpha-D-glucuronate; UDP-2,3-diacetamido-2,3-dideoxy-alpha-D-mannuronate; 1,6-Anhydro-N-acetyl-beta-muramate; UDP-2-acetamido-2,6-dideoxy-beta-L-arabino-hexos-4-ulose; UDP-4-amino-4,6-dideoxy-N-acetyl-beta-L-altrosamine; UDP-2,4-bis(acetamido)-2,4,6-trideoxy-beta-L-altropyranose; 2,4-Bis(acetamido)-2,4,6-trideoxy-beta-L-altropyranose; Pseudaminic acid; CMP-pseudaminic acid; UDP-N,N'-diacetylbacillosamine; UDP-2-acetamido-3-amino-2,3-dideoxy-alpha-D-glucuronate; UDP-2-acetamido-2-deoxy-alpha-D-ribo-hex-3-uluronate; N,N'-Diacetyllegionaminate; CMP-N,N'-diacetyllegionaminate; 2,4-Diacetamido-2,4,6-trideoxy-D-mannopyranose; GDP-4-amino-4,6-dideoxy-alpha-D-mannose; GDP-4-acetamido-4,6-dideoxy-alpha-D-mannose; 3-Deoxy-D-glycero-D-galacto-non-2-ulopyranosonate; N-Acetylmuramic acid alpha-1-phosphate; 3-Deoxy-D-glycero-D-galacto-non-2-ulopyranosonate 9-phosphate; CMP-3-deoxy-D-glycero-D-galacto-non-2-ulopyranosonate; alpha-D-Galactosamine 1-phosphate

Name of this pathway: Amino sugar and nucleotide sugar metabolism - Streptomyces aureoverticillatus
KEGG pathway saov00520
Class: Metabolism > Carbohydrate metabolism

Modules complete in this genome:
  UDP-Gal biosynthesis, Gal => UDP-Gal (M00554)
  UDP-GlcNAc biosynthesis, prokaryotes, Fru-6P => UDP-GlcNAc (M00909)
  UDP-MurNAc biosynthesis, Fru-6P => UDP-MurNAc (M00995)
  GDP-Man biosynthesis, Fru-6P => GDP-Man (M01000)

Related pathways:
  Glycolysis / Gluconeogenesis; Pentose and glucuronate interconversions; Fructose and mannose metabolism; Galactose metabolism; Ascorbate and aldarate metabolism; Starch and sucrose metabolism; Polyketide sugar unit biosynthesis; Acarbose and validamycin biosynthesis; Peptidoglycan biosynthesis
